A KEGG organism pathway
Organism: Marinobacter psychrophilus (Prokaryotes > Bacteria > other Gammaproteobacteria > Marinobacter)
Genes are placed on KEGG's reference pathway by orthology. The organism may not use every step.

## Reaction sequence 1
1. L-Glutamate => L-Glutamyl-tRNA(Glu). tRNA(Glu) + L-Glutamate + ATP <=> L-Glutamyl-tRNA(Glu) + Diphosphate + AMP (R05578, EC 6.1.1.17). Catalysed by glutamyl-tRNA synthetase: ABA45_11695.
2. L-Glutamyl-tRNA(Glu) => (S)-4-Amino-5-oxopentanoate. L-Glutamyl-tRNA(Glu) + NADPH + H+ <=> (S)-4-Amino-5-oxopentanoate + tRNA(Glu) + NADP+ (R04109, EC 1.2.1.70). Catalysed by glutamyl-tRNA reductase: ABA45_04490.
3. (S)-4-Amino-5-oxopentanoate => 5-Aminolevulinate. 5-Aminolevulinate <=> (S)-4-Amino-5-oxopentanoate (R02272, EC 5.4.3.8). Catalysed by glutamate-1-semialdehyde 2,1-aminomutase: ABA45_03020, ABA45_07650.
4. 5-Aminolevulinate => Porphobilinogen. 2 5-Aminolevulinate <=> Porphobilinogen + 2 H2O (R00036, EC 4.2.1.24). Catalysed by porphobilinogen synthase: ABA45_16790.
5. Porphobilinogen => Hydroxymethylbilane. 4 Porphobilinogen + H2O <=> Hydroxymethylbilane + 4 Ammonia (R00084, EC 2.5.1.61). Catalysed by hydroxymethylbilane synthase: ABA45_02610.
6. Hydroxymethylbilane => Uroporphyrinogen III. Hydroxymethylbilane <=> Uroporphyrinogen III + H2O (R03165, EC 4.2.1.75). Catalysed by uroporphyrinogen-III synthase: ABA45_02605.
7. Uroporphyrinogen III => Coproporphyrinogen III. Uroporphyrinogen III <=> Coproporphyrinogen III + 4 CO2 (R03197, EC 4.1.1.37). Catalysed by uroporphyrinogen decarboxylase: hemE (ABA45_03680).
8. Coproporphyrinogen III => Protoporphyrinogen IX. Coproporphyrinogen III + Oxygen <=> Protoporphyrinogen IX + 2 CO2 + 2 H2O (R03220, EC 1.3.3.3). Catalysed by coproporphyrinogen III oxidase: ABA45_00215. Alternatively: Coproporphyrinogen III + 2 S-Adenosyl-L-methionine <=> Protoporphyrinogen IX + 2 CO2 + 2 L-Methionine + 2 5'-Deoxyadenosine (R06895, EC 1.3.98.3). Catalysed by oxygen-independent coproporphyrinogen III oxidase: ABA45_14915.
9. Protoporphyrinogen IX => Protoporphyrin. Protoporphyrinogen IX + 3 Acceptor <=> Protoporphyrin + 3 Reduced acceptor (R12605, EC 1.3.99.-). Catalysed by protoporphyrinogen IX oxidase: ABA45_03035.
10. Protoporphyrin => Heme. Protoporphyrin + Fe2+ <=> Heme + 2 H+ (R00310, EC 4.98.1.1). Catalysed by protoporphyrin/coproporphyrin ferrochelatase: hemH (ABA45_09840).

## Reaction sequence 2
1. Cob(II)yrinate a,c diamide => Adenosyl cobyrinate a,c diamide. 2 ATP + 2 Cob(II)yrinate a,c diamide + [Reduced NADPH---hemoprotein reductase] <=> 2 Triphosphate + 2 Adenosyl cobyrinate a,c diamide + [Oxidized NADPH---hemoprotein reductase] (R12184, EC 2.5.1.17). Catalysed by cob(I)alamin adenosyltransferase: ABA45_06890; cob(I)alamin adenosyltransferase: ABA45_00865.
2. Adenosyl cobyrinate a,c diamide => Adenosyl cobyrinate hexaamide. Adenosyl cobyrinate a,c diamide + 4 L-Glutamine + 4 ATP + 4 H2O <=> Adenosyl cobyrinate hexaamide + 4 L-Glutamate + 4 Orthophosphate + 4 ADP (R05225, EC 6.3.5.10). Catalysed by adenosylcobyric acid synthase: ABA45_00870.
3. Adenosyl cobyrinate hexaamide => Adenosyl cobinamide. ATP + Adenosyl cobyrinate hexaamide + (R)-1-Aminopropan-2-ol <=> ADP + Orthophosphate + Adenosyl cobinamide (R07302, EC 6.3.1.10). Catalysed by cobalamin biosynthesis protein CobC: ABA45_00830; adenosylcobinamide-phosphate synthase: ABA45_00825.
4. Adenosyl cobinamide => Adenosyl cobinamide phosphate. Adenosyl cobinamide + ATP <=> Adenosyl cobinamide phosphate + ADP (R05221, EC 2.7.1.156). Catalysed by adenosylcobinamide kinase / adenosylcobinamide-phosphate guanylyltransferase: ABA45_00820. Alternatively: Adenosyl cobinamide + GTP <=> Adenosyl cobinamide phosphate + GDP (R06558, EC 2.7.1.156). Catalysed by adenosylcobinamide kinase / adenosylcobinamide-phosphate guanylyltransferase: ABA45_00820.
* Alternative to steps 3-4: Adenosyl cobyrinate hexaamide => Adenosyl cobinamide phosphate. Adenosyl cobyrinate hexaamide + D-1-Aminopropan-2-ol O-phosphate + ATP <=> Adenosyl cobinamide phosphate + ADP + Orthophosphate (R06529, EC 6.3.1.10). Catalysed by cobalamin biosynthesis protein CobC: ABA45_00830; adenosylcobinamide-phosphate synthase: ABA45_00825.
5. Adenosyl cobinamide phosphate => Adenosine-GDP-cobinamide. Adenosyl cobinamide phosphate + GTP <=> Adenosine-GDP-cobinamide + Diphosphate (R05222, EC 2.7.7.62). Catalysed by adenosylcobinamide kinase / adenosylcobinamide-phosphate guanylyltransferase: ABA45_00820.
6. New starting compound: Dimethylbenzimidazole => N1-(5-Phospho-alpha-D-ribosyl)-5,6-dimethylbenzimidazole. Nicotinate D-ribonucleotide + Dimethylbenzimidazole <=> Nicotinate + N1-(5-Phospho-alpha-D-ribosyl)-5,6-dimethylbenzimidazole + H+ (R04148, EC 2.4.2.21). Catalysed by nicotinate-nucleotide--dimethylbenzimidazole phosphoribosyltransferase: ABA45_00815.
7. N1-(5-Phospho-alpha-D-ribosyl)-5,6-dimethylbenzimidazole => alpha-Ribazole. N1-(5-Phospho-alpha-D-ribosyl)-5,6-dimethylbenzimidazole + H2O <=> alpha-Ribazole + Orthophosphate (R04594, EC 3.1.3.73). Catalysed by alpha-ribazole phosphatase: ABA45_00810.
8. Adenosine-GDP-cobinamide + alpha-Ribazole => Cobamide coenzyme. Cobamide coenzyme + GMP <=> Adenosine-GDP-cobinamide + alpha-Ribazole (R05223, EC 2.7.8.26). Catalysed by adenosylcobinamide-GDP ribazoletransferase: ABA45_00990.

## Reaction sequence 3
1. L-Glutamyl-tRNA(Glu) => (S)-4-Amino-5-oxopentanoate. Reaction R04109 (ABA45_04490), as in step 2 of reaction sequence 1.
2. (S)-4-Amino-5-oxopentanoate => 5-Aminolevulinate. Reaction R02272 (ABA45_03020, ABA45_07650), as in step 3 of reaction sequence 1.
3. 5-Aminolevulinate => Porphobilinogen. Reaction R00036 (ABA45_16790), as in step 4 of reaction sequence 1.
4. Porphobilinogen => Hydroxymethylbilane. Reaction R00084 (ABA45_02610), as in step 5 of reaction sequence 1.
5. Hydroxymethylbilane => Uroporphyrinogen III. Reaction R03165 (ABA45_02605), as in step 6 of reaction sequence 1.
6. Uroporphyrinogen III => Precorrin 2. 2 S-Adenosyl-L-methionine + Uroporphyrinogen III <=> 2 S-Adenosyl-L-homocysteine + Precorrin 2 (R03194, EC 2.1.1.107). Catalysed by uroporphyrin-III C-methyltransferase / precorrin-2 dehydrogenase / sirohydrochlorin ferrochelatase: ABA45_06860; uroporphyrin-III C-methyltransferase: ABA45_02600.
7. Precorrin 2 => Sirohydrochlorin. Precorrin 2 + NAD+ <=> Sirohydrochlorin + NADH + H+ (R03947, EC 1.3.1.76). Catalysed by uroporphyrin-III C-methyltransferase / precorrin-2 dehydrogenase / sirohydrochlorin ferrochelatase: ABA45_06860.
8. Sirohydrochlorin => Siroheme. Siroheme + 2 H+ <=> Fe2+ + Sirohydrochlorin (R02864, EC 4.99.1.4). Catalysed by uroporphyrin-III C-methyltransferase / precorrin-2 dehydrogenase / sirohydrochlorin ferrochelatase: ABA45_06860.

## Further reactions
* Cobyrinate => Cob(II)yrinate a,c diamide. Cobyrinate + 2 L-Glutamine + 2 ATP + 2 H2O <=> Cob(II)yrinate a,c diamide + 2 L-Glutamate + 2 ADP + 2 Orthophosphate (R05815, EC 6.3.5.11). Catalysed by cobyrinic acid a,c-diamide synthase: ABA45_00855.
* Hydrogenobyrinate => Hydrogenobyrinate a,c diamide. Hydrogenobyrinate + 2 L-Glutamine + 2 ATP + 2 H2O <=> Hydrogenobyrinate a,c diamide + 2 Orthophosphate + 2 L-Glutamate + 2 ADP (R05224, EC 6.3.5.9). Catalysed by cobyrinic acid a,c-diamide synthase: ABA45_00855.
* Hydrogenobyrinate a,c diamide => Cob(II)yrinate a,c diamide. Hydrogenobyrinate a,c diamide + Cobalt ion + ATP + H2O <=> Cob(II)yrinate a,c diamide + Orthophosphate + ADP + H+ (R05227, EC 6.6.1.2). Catalysed by cobaltochelatase CobN: ABA45_00860.
* Coproporphyrin III => Fe-coproporphyrin III. Fe-coproporphyrin III + 2 H+ <=> Coproporphyrin III + Fe2+ (R11329, EC 4.99.1.9). Catalysed by protoporphyrin/coproporphyrin ferrochelatase: hemH.
* Cob(I)yrinate a,c diamide => Adenosyl cobyrinate a,c diamide. Cob(I)yrinate a,c diamide + ATP <=> Adenosyl cobyrinate a,c diamide + Triphosphate (R05220, EC 2.5.1.17). Catalysed by cob(I)alamin adenosyltransferase: ABA45_06890; cob(I)alamin adenosyltransferase: ABA45_00865.
* Uroporphyrinogen I => Coproporphyrinogen I. Uroporphyrinogen I <=> Coproporphyrinogen I + 4 CO2 (R04972, EC 4.1.1.37). Catalysed by uroporphyrinogen decarboxylase: hemE.
* Fe2+ => Fe3+. Oxygen + 4 Fe2+ + 4 H+ <=> 4 Fe3+ + 2 H2O (R00078, EC 1.16.3.1). Catalysed by bacterioferritin: ABA45_02465.
* Heme => Heme O. Heme + H2O + trans,trans-Farnesyl diphosphate <=> Heme O + Diphosphate (R07411, EC 2.5.1.141). Catalysed by heme o synthase: ABA45_00325.
* Heme O => Heme A. Heme O + H2O + 2 Acceptor <=> Heme A + 2 Reduced acceptor (R07412, EC 1.17.99.9). Catalysed by heme a synthase: ABA45_00320.
* Cob(I)alamin => Cobamide coenzyme. ATP + Cob(I)alamin <=> Triphosphate + Cobamide coenzyme (R01492, EC 2.5.1.17). Catalysed by cob(I)alamin adenosyltransferase: ABA45_06890; cob(I)alamin adenosyltransferase: ABA45_00865.
* Cobinamide => Adenosyl cobinamide. ATP + Cobinamide <=> Triphosphate + Adenosyl cobinamide (R07268, EC 2.5.1.17). Catalysed by cob(I)alamin adenosyltransferase: ABA45_06890; cob(I)alamin adenosyltransferase: ABA45_00865.

Name of this pathway: Porphyrin metabolism - Marinobacter psychrophilus
KEGG pathway mpq00860
Class: Metabolism > Metabolism of cofactors and vitamins

## Modules complete in this genome
* Heme biosynthesis, plants and bacteria, glutamate => heme (M00121)
* Cobalamin biosynthesis, cobyrinate a,c-diamide => cobalamin (M00122)
* Siroheme biosynthesis, glutamyl-tRNA => siroheme (M00846)
